Organism: Shewanella polaris. Proteins placed by automatic annotation (unreviewed entries).

Sub-pathway: 7,8-dihydroneopterin triphosphate from GTP
Step 1 of 1: GTP cyclohydrolase I (EC 3.5.4.16). Genes: folE (FH971_00485, A0A4Y5Y9U6), folE (FH971_03495, A0A4Y5YBG5)
  GTP + H2O = 7,8-dihydroneopterin 3'-triphosphate + formate + H(+) [RHEA:17473]

Pathway: 7,8-dihydroneopterin triphosphate biosynthesis (cofactor biosynthesis) in Shewanella polaris.
